Organism: Ceratophyllum demersum
Source: MapMan bin assignment (PLAZA 5.0)

Genes assigned to this bin (1):
- CDE05G0167

MapMan bin: Protein homeostasis > autophagy > nucleation complexes > phosphatidylinositol 3-kinase component VPS34/PI3K
Identifier: 19.3.2.1
Parent bin: Protein homeostasis > autophagy > nucleation complexes
